One subsystem of AGORA2 Enterococcus faecium ERR2221310, a genome-scale metabolic model of Enterococcus faecium ERR2221310, version 2.01: 47 reactions and 25 genes.

reaction | equation | compartment | EC | gene rule | PMID
CDP-glycerol polyglycerophosphate glycerophosphotransferase | N-Acetyl-beta-D-mannosaminyl-1,4-N-acetyl-D- glucosaminyldiphosphoundecaprenol + 45 CDPglycerol ⇌ 45 CMP + 45 H+ + Prenol-45n teichoic acid | cytosol | - | - | -
D-alanine-polyphosphoribitol ligase | 45 D-alanine + 45 ATP + Prenol-45n teichoic acid → 45 AMP + 45 H2O + 45 Diphosphate + Prenol-45n teichoic acid-alanine substituted | cytosol | - | (ERR2221310.contigs.RAST.CDS.2197 or ERR2221310.contigs.RAST.CDS.2196) and ERR2221310.contigs.RAST.CDS.2194 and ERR2221310.contigs.RAST.CDS.2193 and ERR2221310.contigs.RAST.CDS.2195 | -
Teichoic acid D-alanine substituted export | Peptidoglycan polymer (n-1 subunits) + Prenol-45n teichoic acid-alanine substituted ⇌ glycerol teichoic acid (n=45), linked, D-ala substituted + Undecaprenyl phosphate | cytosol | - | (ERR2221310.contigs.RAST.CDS.558 or ERR2221310.contigs.RAST.CDS.1125) and ERR2221310.contigs.RAST.CDS.1126 | -
UDP-N-acetylglucosamine:undecaprenylphosphate N-acetylglucosamine -1-phosphate transferase | UDP-N-acetyl-alpha-D-glucosamine(2-) + Undecaprenyl phosphate → UMP + Undecaprenyl diphospho N-acetyl-glucosamine | cytosol | 2.7.8.33 | ERR2221310.contigs.RAST.CDS.1136 | -
Minor teichoic acid synthesis (n=30) | H2O + 30 UDP-N-acetyl-D-galactosamine(2-) + 30 UDPglucose ⇌ minor teichoic acid (acetylgalactosamine glucose phosphate, n=30) + 30 UDP + 30 UMP | cytosol | - | - | -
phospho-N-acetylmuramoyl-pentapeptide-transferase (gamma-glutamate) | UDP-N-acetylmuramoyl-L-alanyl-gamma-D-glutamyl-L-lysyl-D-alanyl-D-alanine + Undecaprenyl phosphate → Undecaprenyl-diphospho-N-acetylmuramoyl-L-alanyl-gamma-D-glutamyl-L-lysyl-D-alanyl-D-alanine + UMP | cytosol | 2.7.8.13 | ERR2221310.contigs.RAST.CDS.2155 | -
UDP-N-acetylglucosamine-N-acetylmuramyl-(pentapeptide)pyrophosphoryl-undecaprenol N-acetylglucosamine transferase | Undecaprenyl-diphospho-N-acetylmuramoyl-L-alanyl-gamma-D-glutamyl-L-lysyl-D-alanyl-D-alanine + UDP-N-acetyl-alpha-D-glucosamine(2-) → H+ + Undecaprenyl-diphospho-N-acetylmuramoyl-(N-acetylglucosamine)-L-alanyl-gamma-D-glutamyl-L-lysyl-D-alanyl-D-alanine + UDP | cytosol | 2.4.1.227 | ERR2221310.contigs.RAST.CDS.2153 | -
glutamine synthetase (uaaGgla) | ATP + Ammonium + Undecaprenyl-diphospho-N-acetylmuramoyl-(N-acetylglucosamine)-L-alanyl-gamma-D-glutamyl-L-lysyl-D-alanyl-D-alanine → ADP + H+ + phosphate + Undecaprenyl-diphospho-N-acetylmuramoyl-(N-acetylglucosamine)-L-alanyl-D-isoglutaminyl-L-lysyl-D-alanyl-D-alanine | cytosol | 6.3.1.2 | ERR2221310.contigs.RAST.CDS.2229 | -
phospho-N-acetylmuramoyl-pentapeptide-transferase (meso-2,6-diaminopimelate) | Undecaprenyl phosphate + UDP-N-acetylmuramoyl-L-alanyl-D-glutamyl-meso-2,6-diaminopimeloyl-D-alanyl-D-alanine → Undecaprenyl-diphospho-N-acetylmuramoyl-L-alanyl-D-glutamyl-meso-2,6-diaminopimeloyl-D-alanyl-D-alanine + UMP | cytosol | 2.7.8.13 | ERR2221310.contigs.RAST.CDS.2155 | -
UDP-N-acetylglucosamine-N-acetylmuramyl-(pentapeptide)pyrophosphoryl-undecaprenol N-acetylglucosamine transferase | UDP-N-acetyl-alpha-D-glucosamine(2-) + Undecaprenyl-diphospho-N-acetylmuramoyl-L-alanyl-D-glutamyl-meso-2,6-diaminopimeloyl-D-alanyl-D-alanine → H+ + Undecaprenyl-diphospho-N-acetylmuramoyl-(N-acetylglucosamine)-L-ala-D-glu-meso-2,6-diaminopimeloyl-D-ala-D-ala + UDP | cytosol | 2.4.1.227 | ERR2221310.contigs.RAST.CDS.2153 | -
glutamine synthetase (uaagmda) | ATP + Ammonium + Undecaprenyl-diphospho-N-acetylmuramoyl-(N-acetylglucosamine)-L-ala-D-glu-meso-2,6-diaminopimeloyl-D-ala-D-ala → ADP + H+ + phosphate + Undecaprenyl-diphospho-N-acetylmuramoyl-(N-acetylglucosamine)-L-alanyl-D-glutaminyl-meso-2,6-diaminopimeloyl-D-alanyl-D-alanine | cytosol | 6.3.1.2 | ERR2221310.contigs.RAST.CDS.2229 | -
Peptidoglycan subunit synthesis | Peptidoglycan polymer (n-1 subunits) + H+ + Undecaprenyl-diphospho-N-acetylmuramoyl-(N-acetylglucosamine)-L-ala-D-glu-meso-2,6-diaminopimeloyl-D-ala-D-ala → Peptidoglycan polymer (n subunits) + CO2 + Undecaprenyl diphosphate | cytosol | - | ERR2221310.contigs.RAST.CDS.181 or ERR2221310.contigs.RAST.CDS.1043 or ERR2221310.contigs.RAST.CDS.1994 | -
undecaprenyl-diphosphatase | H2O + Undecaprenyl diphosphate → H+ + phosphate + Undecaprenyl phosphate | cytosol | 3.6.1.27 | ERR2221310.contigs.RAST.CDS.2752 | -
Teichoic acid glucose substituted export | Peptidoglycan polymer (n-1 subunits) + Prenol-45n teichoic acid-glucose substituted ⇌ glycerol teichoic acid (n=45), linked, glucose substituted + Undecaprenyl phosphate | cytosol | - | (ERR2221310.contigs.RAST.CDS.1125 or ERR2221310.contigs.RAST.CDS.558) and ERR2221310.contigs.RAST.CDS.1126 | -
Teichoic acid unsubstituted export | Peptidoglycan polymer (n-1 subunits) + Prenol-45n teichoic acid ⇌ glycerol teichoic acid (n=45), linked, unsubstituted + Undecaprenyl phosphate | cytosol | - | (ERR2221310.contigs.RAST.CDS.1125 or ERR2221310.contigs.RAST.CDS.558) and ERR2221310.contigs.RAST.CDS.1126 | -
Polyglycerol-phosphate alpha-glucosyltransferase | Prenol-45n teichoic acid + 45 UDPglucose ⇌ 45 H+ + Prenol-45n teichoic acid-glucose substituted + 45 UDP | cytosol | - | - | -
glucosamine-1-phosphate N-acetyltransferase | Acetyl-CoA + D-Glucosamine 1-phosphate → N-Acetyl-D-glucosamine 1-phosphate + CoA + H+ | cytosol | 2.3.1.157 | ERR2221310.contigs.RAST.CDS.2733 and ERR2221310.contigs.RAST.CDS.2733 | -
glutamine synthetase (uaaAgld) | ATP + Ammonium + Undecaprenyl-diphospho-N-acetylmuramoyl-(N-acetylglucosamine)-L-alanyl-D-glutamyl-L-lysyl-D-alanyl-D-alanine → ADP + H+ + phosphate + Undecaprenyl-diphospho-N-acetylmuramoyl-(N-acetylglucosamine)-L-alanyl-D-glutaminyl-L-lysyl-D-alanyl-D-alanine | cytosol | 6.3.1.2 | ERR2221310.contigs.RAST.CDS.2229 | -
Hexadecanoyl(palmitoyl)-glycerol-3-phosphate O-acyltransferase | Glycerol 3-phosphate + fa6coa,Iso-C16:0 CoA Isohexadecanoyl-CoA ⇌ 1-hexadecanoyl-sn-glycerol 3-phosphate + CoA | cytosol | - | ERR2221310.contigs.RAST.CDS.943 and ERR2221310.contigs.RAST.CDS.2862 | -
phosphoglucosamine mutase | D-Glucosamine 1-phosphate ⇌ D-Glucosamine 6-phosphate | cytosol | 5.4.2.10 | ERR2221310.contigs.RAST.CDS.2535 | -
Stearoyl-glycerol-3-phosphate O-acyltransferase | Glycerol 3-phosphate + Stearoyl-CoA (n-C18:0CoA) → 1-octadecanoyl-sn-glycerol 3-phosphate + CoA | cytosol | - | ERR2221310.contigs.RAST.CDS.2862 and ERR2221310.contigs.RAST.CDS.943 | -
Tetradecanoyl-CoA(myristoyl)-glycerol-3-phosphate O-acyltransferase | Glycerol 3-phosphate + Tetradecanoyl-CoA (n-C14:0CoA) ⇌ 1-tetradecanoyl-sn-glycerol 3-phosphate + CoA | cytosol | - | ERR2221310.contigs.RAST.CDS.2862 and ERR2221310.contigs.RAST.CDS.943 | -
DTDP-4-Dehydrorhamnose 3, 5-Epimerase | dTDP-4-dehydro-6-deoxy-alpha-D-glucose(2-) → dTDP-4-dehydro-6-deoxy-L-mannose(2-) | cytosol | 5.1.3.13 | ERR2221310.contigs.RAST.CDS.1131 | -
Myristoyl-lipoteichoic acid synthesis n=24 unlinked D-alanine substituted | 24 D-alanine + 24 ATP + Myristoyllipoteichoic acid (n=24), linked, unsubstituted → 24 AMP + 24 H2O + Myristoyllipoteichoic acid (n=24), linked, D-alanine substituted + 24 Diphosphate | cytosol | - | ERR2221310.contigs.RAST.CDS.2193 | -
Palmitoyl-lipoteichoic acid synthesis n=24 unlinked D-alanine substituted | 24 D-alanine + 24 ATP + Palmitoyllipoteichoic acid (n=24), linked, unsubstituted → 24 AMP + 24 H2O + Palmitoyllipoteichoic acid (n=24), linked, D-alanine substituted + 24 Diphosphate | cytosol | - | ERR2221310.contigs.RAST.CDS.2193 | -
Stearoyl-lipoteichoic acid synthesis n=24 unlinked D-alanine substituted | 24 D-alanine + 24 ATP + Stearoyllipoteichoic acid (n=24), linked, unsubstituted → 24 AMP + 24 H2O + 24 Diphosphate + Stearoyllipoteichoic acid (n=24), linked, D-alanine substituted | cytosol | - | ERR2221310.contigs.RAST.CDS.2193 | -
Anteisopentadecanoyl-lipoteichoic acid synthesis n=24 unlinked D-alanine substituted | Anteisopentadecanoyllipoteichoic acid (n=24), linked, unsubstituted + 24 D-alanine + 24 ATP → Anteisopentadecanoyllipoteichoic acid (n=24), linked, D-alanine substituted + 24 AMP + 24 H2O + 24 Diphosphate | cytosol | - | ERR2221310.contigs.RAST.CDS.2193 | -
Anteisoheptadecanoyl-lipoteichoic acid synthesis n=24 unlinked D-alanine substituted | Anteisoheptadecanoyllipoteichoic acid (n=24), linked, unsubstituted + 24 D-alanine + 24 ATP → Anteisoheptadecanoyllipoteichoic acid (n=24), linked, D-alanine substituted + 24 AMP + 24 H2O + 24 Diphosphate | cytosol | - | ERR2221310.contigs.RAST.CDS.2193 | -
Isotetradecanoyl-lipoteichoic acid synthesis n=24 unlinked D-alanine substituted | 24 D-alanine + 24 ATP + Isotetradecanoyllipoteichoic acid (n=24), linked, unsubstituted → 24 AMP + 24 H2O + Isotetradecanoyllipoteichoic acid (n=24), linked, D-alanine substituted + 24 Diphosphate | cytosol | - | ERR2221310.contigs.RAST.CDS.2193 | -
Isopentadecanoyl-lipoteichoic acid synthesis n=24 unlinked D-alanine substituted | 24 D-alanine + 24 ATP + Isopentadecanoyllipoteichoic acid (n=24), linked, unsubstituted → 24 AMP + 24 H2O + Isopentadecanoyllipoteichoic acid (n=24), linked, D-alanine substituted + 24 Diphosphate | cytosol | - | ERR2221310.contigs.RAST.CDS.2193 | -
Isohexadecanoyl-lipoteichoic acid synthesis n=24 unlinked D-alanine substituted | 24 D-alanine + 24 ATP + Isohexadecanoyllipoteichoic acid (n=24), linked, unsubstituted → 24 AMP + 24 H2O + Isohexadecanoyllipoteichoic acid (n=24), linked, D-alanine substituted + 24 Diphosphate | cytosol | - | ERR2221310.contigs.RAST.CDS.2193 | -
Isoheptadecanoyl-lipoteichoic acid synthesis n=24 unlinked D-alanine substituted | 24 D-alanine + 24 ATP + Isoheptadecanoyllipoteichoic acid (n=24), linked, unsubstituted → 24 AMP + 24 H2O + Isoheptadecanoyllipoteichoic acid (n=24), linked, D-alanine substituted + 24 Diphosphate | cytosol | - | ERR2221310.contigs.RAST.CDS.2193 | -
myristoyl-lipoteichoic acid synthesis (n=24), linked, N-acetylglucosamine substituted | Myristoyllipoteichoic acid (n=24), linked, unsubstituted + 24 UDP-N-acetyl-alpha-D-glucosamine(2-) ⇌ 24 H+ + Myristoyllipoteichoic acid (n=24), linked, N-acetyl-D-glucosamine + 24 UDP | cytosol | 2.7.8.- | ERR2221310.contigs.RAST.CDS.1136 | -
palmitoyl-lipoteichoic acid synthesis (n=24), linked, N-acetylglucosamine substituted | Palmitoyllipoteichoic acid (n=24), linked, unsubstituted + 24 UDP-N-acetyl-alpha-D-glucosamine(2-) ⇌ 24 H+ + Palmitoyllipoteichoic acid (n=24), linked, N-acetyl-D-glucosamine + 24 UDP | cytosol | 2.7.8.- | ERR2221310.contigs.RAST.CDS.1136 | -
stearoyl-lipoteichoic acid synthesis (n=24), linked, N-acetylglucosamine substituted | Stearoyllipoteichoic acid (n=24), linked, unsubstituted + 24 UDP-N-acetyl-alpha-D-glucosamine(2-) ⇌ 24 H+ + Stearoyllipoteichoic acid (n=24), linked, N-acetyl-D-glucosamine + 24 UDP | cytosol | 2.7.8.- | ERR2221310.contigs.RAST.CDS.1136 | -
anteisopentadecanoyl-lipoteichoic acid synthesis (n=24), linked, N-acetylglucosamine substituted | Anteisopentadecanoyllipoteichoic acid (n=24), linked, unsubstituted + 24 UDP-N-acetyl-alpha-D-glucosamine(2-) ⇌ Anteisopentadecanoyllipoteichoic acid (n=24), linked, N-acetyl-D-glucosamine + 24 H+ + 24 UDP | cytosol | 2.7.8.- | ERR2221310.contigs.RAST.CDS.1136 | -
anteisoheptadecanoyl-lipoteichoic acid synthesis (n=24), linked, N-acetylglucosamine substituted | Anteisoheptadecanoyllipoteichoic acid (n=24), linked, unsubstituted + 24 UDP-N-acetyl-alpha-D-glucosamine(2-) ⇌ Anteisoheptadecanoyllipoteichoic acid (n=24), linked, N-acetyl-D-glucosamine + 24 H+ + 24 UDP | cytosol | 2.7.8.- | ERR2221310.contigs.RAST.CDS.1136 | -
isotetradecanoyl-lipoteichoic acid synthesis (n=24), linked, N-acetylglucosamine substituted | Isotetradecanoyllipoteichoic acid (n=24), linked, unsubstituted + 24 UDP-N-acetyl-alpha-D-glucosamine(2-) ⇌ 24 H+ + Isotetradecanoyllipoteichoic acid (n=24), linked, N-acetyl-D-glucosamine + 24 UDP | cytosol | 2.7.8.- | ERR2221310.contigs.RAST.CDS.1136 | -
isopentadecanoyl-lipoteichoic acid synthesis (n=24), linked, N-acetylglucosamine substituted | Isopentadecanoyllipoteichoic acid (n=24), linked, unsubstituted + 24 UDP-N-acetyl-alpha-D-glucosamine(2-) ⇌ 24 H+ + Isopentadecanoyllipoteichoic acid (n=24), linked, N-acetyl-D-glucosamine + 24 UDP | cytosol | 2.7.8.- | ERR2221310.contigs.RAST.CDS.1136 | -
isohexadecanoyl-lipoteichoic acid synthesis (n=24), linked, N-acetylglucosamine substituted | Isohexadecanoyllipoteichoic acid (n=24), linked, unsubstituted + 24 UDP-N-acetyl-alpha-D-glucosamine(2-) ⇌ 24 H+ + Isohexadecanoyllipoteichoic acid (n=24), linked, N-acetyl-D-glucosamine + 24 UDP | cytosol | 2.7.8.- | ERR2221310.contigs.RAST.CDS.1136 | -
isoheptadecanoyl-lipoteichoic acid synthesis (n=24), linked, N-acetylglucosamine substituted | Isoheptadecanoyllipoteichoic acid (n=24), linked, unsubstituted + 24 UDP-N-acetyl-alpha-D-glucosamine(2-) ⇌ 24 H+ + Isoheptadecanoyllipoteichoic acid (n=24), linked, N-acetyl-D-glucosamine + 24 UDP | cytosol | 2.7.8.- | ERR2221310.contigs.RAST.CDS.1136 | -
UDP-N-acetylenolpyruvoylglucosamine reductase | H+ + NADPH + UDP-N-acetyl-3-O-(1-carboxyvinyl)-D-glucosamine → NADP+ + UDP-N-acetylmuramate | cytosol | 1.1.1.158 | ERR2221310.contigs.RAST.CDS.326 | -
UDP-N-acetylmuramoyl-L-alanine synthetase | L-alanine + ATP + UDP-N-acetylmuramate → ADP + H+ + phosphate + UDP-N-acetylmuramoyl-L-alanine | cytosol | 6.3.2.8 | ERR2221310.contigs.RAST.CDS.2681 | -
UDP-N-acetylmuramoyl-L-alanyl-D-glutamate synthetase | ATP + D-Glutamate + UDP-N-acetylmuramoyl-L-alanine → ADP + H+ + phosphate + UDP-N-acetylmuramoyl-L-alanyl-D-glutamate | cytosol | 6.3.2.9 | ERR2221310.contigs.RAST.CDS.2154 | -
UDP-N-acetylmuramoyl-L-alanyl-D-glutamyl-meso-2,6-diaminopimelate synthetase | meso-2,6-Diaminoheptanedioate + ATP + UDP-N-acetylmuramoyl-L-alanyl-D-glutamate → ADP + H+ + phosphate + UDP-N-acetylmuramoyl-L-alanyl-D-gamma-glutamyl-meso-2,6-diaminopimelate | cytosol | 6.3.2.13 | - | -
UDP-N-acetylmuramoyl-L-alanyl-D-glutamyl-meso-2,6-diaminopimeloyl-D-alanyl-D-alanine synthetase | D-Alanyl-D-alanine + ATP + UDP-N-acetylmuramoyl-L-alanyl-D-gamma-glutamyl-meso-2,6-diaminopimelate → ADP + H+ + phosphate + UDP-N-acetylmuramoyl-L-alanyl-D-glutamyl-meso-2,6-diaminopimeloyl-D-alanyl-D-alanine | cytosol | 6.3.2.15 | - | -
Undecaprenyl diphosphate synthase | Farnesyl diphosphate + 8 Isopentenyl diphosphate → 8 Diphosphate + Undecaprenyl diphosphate | cytosol | 2.5.1.31 | ERR2221310.contigs.RAST.CDS.2369 | -

Genes: ERR2221310.contigs.RAST.CDS.1136, ERR2221310.contigs.RAST.CDS.2197, ERR2221310.contigs.RAST.CDS.2196, ERR2221310.contigs.RAST.CDS.2194, ERR2221310.contigs.RAST.CDS.2193, ERR2221310.contigs.RAST.CDS.2195, ERR2221310.contigs.RAST.CDS.2733, ERR2221310.contigs.RAST.CDS.2229, ERR2221310.contigs.RAST.CDS.943, ERR2221310.contigs.RAST.CDS.2862, ERR2221310.contigs.RAST.CDS.2155, ERR2221310.contigs.RAST.CDS.181, ERR2221310.contigs.RAST.CDS.1043, ERR2221310.contigs.RAST.CDS.1994, ERR2221310.contigs.RAST.CDS.2535, ERR2221310.contigs.RAST.CDS.1131, ERR2221310.contigs.RAST.CDS.558, ERR2221310.contigs.RAST.CDS.1125, ERR2221310.contigs.RAST.CDS.1126, ERR2221310.contigs.RAST.CDS.2153, ERR2221310.contigs.RAST.CDS.2154, ERR2221310.contigs.RAST.CDS.2681, ERR2221310.contigs.RAST.CDS.326, ERR2221310.contigs.RAST.CDS.2752, ERR2221310.contigs.RAST.CDS.2369

Subsystem: Cell wall biosynthesis